Pathway: Porphyrin metabolism - Staphylococcus gallinarum
KEGG pathway sgai00860
Organism: Staphylococcus gallinarum (Prokaryotes > Bacteria > Bacilli > Staphylococcus)
Genes are placed on KEGG's reference pathway by orthology. The organism may not use every step.
Class: Metabolism > Metabolism of cofactors and vitamins

Porphyrins are a group of chemical compounds with the backbone ring structure consisting of four linked pyrrole units. Metal complexes of porphyrins, as well as those of corrinoids with the one-carbon shorter ring structure, play important biological roles. They include iron-containing heme, magnesium-containing chlorophyll, nickel-containing coenzyme F430 and cobalt-containing cobamide (such as vitamin B12 coenzyme) as shown in this map.

[Heme biosynthesis, bacteria, glutamyl-tRNA => coproporphyrin III => heme (module M00926, complete in this genome)]
(1) L-Glutamyl-tRNA(Glu) => (S)-4-Amino-5-oxopentanoate. L-Glutamyl-tRNA(Glu) + NADPH + H+ <=> (S)-4-Amino-5-oxopentanoate + tRNA(Glu) + NADP+ (R04109, EC 1.2.1.70). Catalysed by glutamyl-tRNA reductase: hemA (K3U27_05900).
(2) (S)-4-Amino-5-oxopentanoate => 5-Aminolevulinate. 5-Aminolevulinate <=> (S)-4-Amino-5-oxopentanoate (R02272, EC 5.4.3.8). Catalysed by glutamate-1-semialdehyde 2,1-aminomutase: hemL (K3U27_05875), K3U27_12805.
(3) 5-Aminolevulinate => Porphobilinogen. 2 5-Aminolevulinate <=> Porphobilinogen + 2 H2O (R00036, EC 4.2.1.24). Catalysed by porphobilinogen synthase: hemB (K3U27_05880).
(4) Porphobilinogen => Hydroxymethylbilane. 4 Porphobilinogen + H2O <=> Hydroxymethylbilane + 4 Ammonia (R00084, EC 2.5.1.61). Catalysed by hydroxymethylbilane synthase: hemC (K3U27_05890).
(5) Hydroxymethylbilane => Uroporphyrinogen III. Hydroxymethylbilane <=> Uroporphyrinogen III + H2O (R03165, EC 4.2.1.75). Catalysed by uroporphyrinogen-III synthase: K3U27_05885.
(6) Uroporphyrinogen III => Coproporphyrinogen III. Uroporphyrinogen III <=> Coproporphyrinogen III + 4 CO2 (R03197, EC 4.1.1.37). Catalysed by uroporphyrinogen decarboxylase: hemE (K3U27_06885).
(7) Coproporphyrinogen III => Coproporphyrin III. Coproporphyrinogen III + 3 Oxygen <=> Coproporphyrin III + 3 Hydrogen peroxide (R04178, EC 1.3.3.15). Catalysed by protoporphyrinogen/coproporphyrinogen III oxidase: K3U27_06875.
(8) Coproporphyrin III => Fe-coproporphyrin III. Fe-coproporphyrin III + 2 H+ <=> Coproporphyrin III + Fe2+ (R11329, EC 4.99.1.9). Catalysed by protoporphyrin/coproporphyrin ferrochelatase: hemH (K3U27_06880).
(9) Fe-coproporphyrin III => Heme. Fe-coproporphyrin III + 2 Hydrogen peroxide <=> Heme + 2 CO2 + 4 H2O (R11522, EC 1.3.98.5). Catalysed by hydrogen peroxide-dependent heme synthase: K3U27_00650.

[Siroheme biosynthesis, glutamyl-tRNA => siroheme (module M00846, complete in this genome)]
(1) L-Glutamyl-tRNA(Glu) => (S)-4-Amino-5-oxopentanoate. Reaction R04109 (hemA), as in step 1 of module M00926.
(2) (S)-4-Amino-5-oxopentanoate => 5-Aminolevulinate. Reaction R02272 (hemL, K3U27_12805), as in step 2 of module M00926.
(3) 5-Aminolevulinate => Porphobilinogen. Reaction R00036 (hemB), as in step 3 of module M00926.
(4) Porphobilinogen => Hydroxymethylbilane. Reaction R00084 (hemC), as in step 4 of module M00926.
(5) Hydroxymethylbilane => Uroporphyrinogen III. Reaction R03165 (K3U27_05885), as in step 5 of module M00926.
(6) Uroporphyrinogen III => Precorrin 2. 2 S-Adenosyl-L-methionine + Uroporphyrinogen III <=> 2 S-Adenosyl-L-homocysteine + Precorrin 2 (R03194, EC 2.1.1.107). Catalysed by uroporphyrin-III C-methyltransferase: cobA (K3U27_08795), cobA (K3U27_11600).
(7) Precorrin 2 => Sirohydrochlorin. Precorrin 2 + NAD+ <=> Sirohydrochlorin + NADH + H+ (R03947, EC 1.3.1.76). Catalysed by precorrin-2 dehydrogenase: K3U27_08780, K3U27_11610.
(8) Sirohydrochlorin => Siroheme. Siroheme + 2 H+ <=> Fe2+ + Sirohydrochlorin (R02864, EC 4.99.1.4). Catalysed by sirohydrochlorin ferrochelatase: K3U27_11605.

[Heme biosynthesis, plants and bacteria, glutamate => heme (module M00121, partly present)]
(1) L-Glutamate => L-Glutamyl-tRNA(Glu). Reaction R05578. No gene is listed for this step.
(2) L-Glutamyl-tRNA(Glu) => (S)-4-Amino-5-oxopentanoate. Reaction R04109 (hemA), as in step 1 of module M00926.
(3) (S)-4-Amino-5-oxopentanoate => 5-Aminolevulinate. Reaction R02272 (hemL, K3U27_12805), as in step 2 of module M00926.
(4) 5-Aminolevulinate => Porphobilinogen. Reaction R00036 (hemB), as in step 3 of module M00926.
(5) Porphobilinogen => Hydroxymethylbilane. Reaction R00084 (hemC), as in step 4 of module M00926.
(6) Hydroxymethylbilane => Uroporphyrinogen III. Reaction R03165 (K3U27_05885), as in step 5 of module M00926.
(7) Uroporphyrinogen III => Coproporphyrinogen III. Reaction R03197 (hemE), as in step 6 of module M00926.
(8) Coproporphyrinogen III => Protoporphyrinogen IX. Reaction R03220 or R06895. No gene is listed for this step.
(9) Protoporphyrinogen IX => Protoporphyrin. Protoporphyrinogen IX + 3 Oxygen <=> Protoporphyrin + 3 Hydrogen peroxide (R03222, EC 1.3.3.4). Catalysed by protoporphyrinogen/coproporphyrinogen III oxidase: K3U27_06875.
(10) Protoporphyrin => Heme. Protoporphyrin + Fe2+ <=> Heme + 2 H+ (R00310, EC 4.98.1.1). Catalysed by protoporphyrin/coproporphyrin ferrochelatase: hemH.

[Further reactions]
* Uroporphyrinogen I => Coproporphyrinogen I. Uroporphyrinogen I <=> Coproporphyrinogen I + 4 CO2 (R04972, EC 4.1.1.37). Catalysed by uroporphyrinogen decarboxylase: hemE.
* Bilirubin beta-diglucuronide => D-Urobilinogen. Bilirubin beta-diglucuronide + 2 H2O + 3 Reduced acceptor <=> D-Urobilinogen + 2 D-Glucuronate + 3 Acceptor (R04979, EC 3.2.1.31). Catalysed by beta-glucuronidase: uidA (K3U27_08420).
* Heme => Heme O. Heme + H2O + trans,trans-Farnesyl diphosphate <=> Heme O + Diphosphate (R07411, EC 2.5.1.141). Catalysed by heme o synthase: cyoE (K3U27_03170).
* Heme O => Heme A. Heme O + H2O + 2 Acceptor <=> Heme A + 2 Reduced acceptor (R07412, EC 1.17.99.9). Catalysed by heme a synthase: K3U27_03165.
* Heme => 5-Oxo-delta-bilirubin + Fe2+. Heme + 5 Reduced acceptor + 4 Oxygen <=> 5-Oxo-delta-bilirubin + Fe2+ + Formaldehyde + 5 Acceptor + 4 H2O (R10468, EC 1.14.99.48). Catalysed by heme oxygenase (staphylobilin-producing): K3U27_13740.

[Compounds on the reference map, across all species]
L-Glutamate; Heme; Glycine; L-Threonine; Cobamide coenzyme; 5-Aminolevulinate; Bilirubin; Biliverdin; Cytochrome c; Cob(II)alamin; Siroheme; Cob(I)alamin; Porphobilinogen; Aquacob(III)alamin; Hydroxymethylbilane; Uroporphyrinogen III; Protoporphyrinogen IX; Hemoglobin; Chlorophyllide; Protoporphyrin; Precorrin 2; Uroporphyrin III; 4,5-Dioxopentanoate; Cyanocobalamin; Protochlorophyllide; L-Glutamyl-tRNA(Glu); Transferrin[Fe(II)]2; Dimethylbenzimidazole; Transferrin[Fe(III)]2; (R)-1-Aminopropan-2-ol; Coproporphyrinogen III; Aminoimidazole ribotide; Magnesium protoporphyrin; (S)-4-Amino-5-oxopentanoate; D-1-Aminopropan-2-ol O-phosphate; Magnesium protoporphyrin monomethyl ester; N1-(5-Phospho-alpha-D-ribosyl)-5,6-dimethylbenzimidazole; Chlorophyll a; Chlorophyll b; Uroporphyrinogen I; Uroporphyrin I; Coproporphyrinogen I; Coproporphyrin I; Coproporphyrin III; Precorrin 3A; Cobyrinate; Cobinamide; alpha-Ribazole; Coenzyme F430; Sirohydrochlorin; Apoferritin; Apotransferrin; Oxyhemoglobin; Myoglobin; Cytochrome a; Catalase; Peroxidase; (3Z)-Phycocyanobilin; Bilirubin beta-diglucuronide; L-Urobilinogen; I-Urobilinogen; D-Urobilinogen; L-Urobilin; Urobilin; D-Urobilin; Pheophytin a; Bacteriopheophytin; (3Z)-Phycoerythrobilin; (3Z)-Phytochromobilin; Precorrin 6Y; Precorrin 6X; Hydrogenobyrinate; Precorrin 3B; Precorrin 4; Precorrin 8X; Precorrin 5; Hydrogenobyrinate a,c diamide; Cob(II)yrinate a,c diamide; Cob(I)yrinate a,c diamide; Adenosyl cobyrinate a,c diamide; Adenosyl cobyrinate hexaamide; Adenosyl cobinamide; Adenosyl cobinamide phosphate; Adenosine-GDP-cobinamide; Bacteriochlorophyll a; Bacteriochlorophyll b; Cobalt-sirohydrochlorin; Cobalt-precorrin 4; Cobalt-precorrin 6; Cobalt-dihydro-precorrin 6; Cobalt-precorrin 8; 15,16-Dihydrobiliverdin; 13(1)-Hydroxy-magnesium-protoporphyrin IX 13-monomethyl ester; 13(1)-Oxo-magnesium-protoporphyrin IX 13-monomethyl ester; Divinylprotochlorophyllide; Divinyl chlorophyllide a; Divinylchlorophyll a; Zn-Bacteriochlorophyll a; L-Threonine O-3-phosphate; Fe2+; Fe3+; Heme A; Heme O; Cobalt-precorrin 5A; Cobalt-precorrin 5B; Cobalt-precorrin 7; 7(1)-Hydroxychlorophyllide a; Chlorophyllide b; Cobalt-factor III; Pheophorbide a; Red chlorophyll catabolite; Pyropheophorbide a; Primary fluorescent chlorophyll catabolite; 7(1)-Hydroxychlorophyll a; 3-Vinylbacteriochlorophyllide a; 3-Hydroxyethylbacteriochlorophyllide a; 3-Hydroxyethylchlorophyllide a; Bacteriochlorophyllide a; Bacteriochlorophyllide b; 8-Ethyl-12-methyl-3-vinylbacteriochlorophyllide d; Bacteriochlorophyllide d; Bacteriochlorophyllide c; Bacteriochlorophyll d; Bacteriochlorophyll c; Ferritin; 5-Oxo-delta-bilirubin; Geranylgeranyl bacteriochlorophyllide a; Fe-coproporphyrin III; 8,12-Diethyl-3-vinylbacteriochlorophyllide d; 12-Ethyl-8-propyl-3-vinylbacteriochlorophyllide d; 12-Ethyl-8-isobutyl-3-vinylbacteriochlorophyllide d; 8-Ethyl-12-methylbacteriochlorophyllide d; 8,12-Diethylbacteriochlorophyllide d; 12-Ethyl-8-propylbacteriochlorophyllide d; 12-Ethyl-8-isobutylbacteriochlorophyllide d; Geranylgeranyl bacteriochlorophyllide b; Nickel-sirohydrochlorin; Nickel-sirohydrochlorin a,c-diamide; 15,17(3)-Seco-F430-17(3)-acid; Bacteriochlorophyllide e; Biliverdin-IX-delta; Biliverdin-IX-beta; 5-Hydroxybenzimidazole; 12,18-Didecarboxysiroheme; Dihydro-heme d1; Heme d1; 5-Methoxybenzimidazole; 5-Methoxy-6-methylbenzimidazole

[Modules complete in this genome]
* Siroheme biosynthesis, glutamyl-tRNA => siroheme (M00846)
* Heme biosynthesis, bacteria, glutamyl-tRNA => coproporphyrin III => heme (M00926)

[Related pathways]
* Purine metabolism; Alanine, aspartate and glutamate metabolism; Glycine, serine and threonine metabolism; Riboflavin metabolism
